A KEGG organism pathway
Organism: Algicella marina (Prokaryotes > Bacteria > Alphaproteobacteria > Algicella)
The steps and any description are KEGG's general ones. This genome's genes are matched to them by orthology.

## Genes
GO499_13545: AMP-binding protein [K01897; EC 6.2.1.3]
nudC (GO499_01380): NAD(+) diphosphatase [K03426; EC 3.6.1.22]
GO499_10695: aminotransferase class V-fold PLP-dependent enzyme [K00830; EC 2.6.1.44, 2.6.1.45, 2.6.1.51]
GO499_06465: NADP-dependent isocitrate dehydrogenase [K00031; EC 1.1.1.42]
GO499_08165: NADP-dependent isocitrate dehydrogenase [K00031; EC 1.1.1.42]
GO499_11975: hydroxymethylglutaryl-CoA lyase [K01640; EC 4.1.3.4]
GO499_09385: catalase [K03781; EC 1.11.1.6]
GO499_11760: superoxide dismutase family protein [K04565; EC 1.15.1.1]
GO499_05920: superoxide dismutase [K04564; EC 1.15.1.1]
GO499_17955: aminotransferase class V-fold PLP-dependent enzyme [K28179; EC 2.6.1.35]

The pathway described above: Peroxisome - Algicella marina
KEGG pathway amaq04146
Class: Cellular Processes > Transport and catabolism

Peroxisomes are essential organelles that play a key role in redox signalling and lipid homeostasis. They contribute to many crucial metabolic processes such as fatty acid oxidation, biosynthesis of ether lipids and free radical detoxification. The biogenesis of peroxisomes starts with the early peroxins PEX3, PEX16 and PEX19 and proceeds via several steps. The import of membrane proteins into peroxisomes needs PEX19 for recognition, targeting and insertion via docking at PEX3. Matrix proteins in the cytosol are recognized by peroxisomal targeting signals (PTS) and transported to the docking complex at the peroxisomal membrane. Peroxisomes' deficiencies lead to severe and often fatal inherited peroxisomal disorders (PD). PDs are usually classified in two groups. The first group is disorders of peroxisome biogenesis which include Zellweger syndrome, and the second group is single peroxisomal enzyme deficiencies.
